Organism: Flavimaricola marinus. Proteins placed by automatic annotation (unreviewed entries).

Member: 3-hydroxyisobutyrate dehydrogenase (EC 1.1.1.31). Genes: mmsB (LOM8899_02067, A0A238LEA7)
  3-hydroxy-2-methylpropanoate + NAD(+) = 2-methyl-3-oxopropanoate + NADH + H(+) [RHEA:17681]

Pathway: L-valine degradation (amino-acid degradation) in Flavimaricola marinus.
